Propanoate degradation in Micromonospora haikouensis

Class: Organic acid metabolism. Proteins placed by automatic annotation (unreviewed entries).

Member: aconitate hydratase (EC 4.2.1.3). Genes: acnA (TK50_24860, A0A0D0WQK0)
  citrate = D-threo-isocitrate [RHEA:10336]
Member: 3-isopropylmalate dehydratase (EC 4.2.1.33). Genes: leuC (TK50_08825, A0A0D0VXQ7)
  (2R,3S)-3-isopropylmalate = (2S)-2-isopropylmalate [RHEA:32287]
